L-phenylalanine biosynthesis in Pseudomonas floridensis

Class: Amino-acid biosynthesis. Proteins placed by automatic annotation (unreviewed entries).

Sub-pathway: phenylpyruvate from prephenate
Step 1 of 1: prephenate dehydratase (EC 4.2.1.51); chorismate mutase (EC 5.4.99.5). Genes: BZK31_19955 (A0A1X0N1X5)
  prephenate + H(+) = 3-phenylpyruvate + CO2 + H2O [RHEA:21648]
  chorismate = prephenate [RHEA:13897]
